Organism: Cucumis sativus L.
Source: MapMan bin assignment (PLAZA 5.0)

Genes assigned to this bin (1):
- CsaV3_4G014580

MapMan bin: Amino acid metabolism > biosynthesis > aspartate family > aspartate-derived amino acids > lysine > LL-diaminopimelate aminotransferase
Identifier: 4.1.2.2.3.3
Parent bin: Amino acid metabolism > biosynthesis > aspartate family > aspartate-derived amino acids > lysine
